Tyrosine Biosynthesis (PW401295)

Organism: Sutterella parvirubra YIT 11816
Category: Metabolic
Propagated by homology from PW000806

Description
Tyrosine is one of the amino acid used in protein synthesis. The tyrosine biosynthesis pathways is connected with the chorismate biosynthesis pathway. Chorismate biosynthesis produce the chorismate, which can further be converted to prephenate by T-protein. Combined with cofactor, NAD, prephenate has been further converted to 4-Hydroxyphenylpyruvic acid by T-protein with generated NADH and carbon dioxide. Tyrosine aminotransferase catalyzes 4-Hydroxyphenylpyruvic acid to tyrosine, and also converts glutamic acid to oxoglutaric acid. Tyrosine will be further catalyzed into various molecules such as 2-iminoacetate, p-Cresol, 5'Deoxyadenosine and L-Methionine; or it will be exported from cell via the lysine exporter.

Genes in the diagram
HMPREF9440_00723, HMPREF9440_00234, HMPREF9440_01544, HMPREF9440_01387, HMPREF9440_02482

Compounds and other labels in the diagram
2-iminoacetate; 4-Hydroxyphenylpyruvic acid; 5'-Deoxyadenosine; Carbon dioxide; Chorismate; Hydrogen Ion; L-Glutamic acid; L-Methionine; L-Tyrosine; NAD; NADH; NADP; NADPH; O-Phosphotyrosine; Oxoglutaric acid; p-Cresol; Phosphate; Prephenate; S-Adenosylmethionine; Water